RNA polymerase II transcription initiation pathway
Mus musculus, Rat Genome Database Pathway Ontology annotations

RNA polymerase II and a set of general and specific transcription factors assemble as a large pre-initiation complex which undergoes a series of transformations before transcription proceeds. Promoter recognition and subsequent initiation of transcription are dependent upon the presence of these transcription factors. Activators and repressors impact upon transcription at these early stages.

Identifier: PW:0001274
Parent terms: part of RNA polymerase II transcription pathway
Evidence codes: ISO sequence orthology

Genes annotated directly (58):
- Atxn7 (ataxin 7): ISO PMID:22426530
- Atxn7l3 (ataxin 7-like 3): ISO PMID:22426530
- Ccnh (cyclin H): ISO PMID:21592869
- Cdk7 (cyclin dependent kinase 7): ISO PMID:21592869
- Dr1 (down-regulator of transcription 1): ISO PMID:22426530
- Eny2 (ENY2 transcription and export complex 2 subunit): ISO PMID:22426530
- Ercc2 (excision repair cross-complementing rodent repair deficiency, complementation group 2): ISO PMID:21592869
- Ercc3 (excision repair cross-complementing rodent repair deficiency, complementation group 3): ISO PMID:21592869
- Ercc5 (excision repair cross-complementing rodent repair deficiency, complementation group 5): ISO PMID:21592869
- Gtf2a1 (general transcription factor II A, 1): ISO PMID:24120742
- Gtf2a2 (general transcription factor II A, 2): ISO PMID:24120742
- Gtf2b (general transcription factor IIB): ISO PMID:24120742
- Gtf2e1 (general transcription factor II E, polypeptide 1 (alpha subunit)): ISO PMID:24120742
- Gtf2e2 (general transcription factor II E, polypeptide 2 (beta subunit)): ISO PMID:24120742
- Gtf2f1 (general transcription factor IIF, polypeptide 1): ISO PMID:24120742
- Gtf2f2 (general transcription factor IIF, polypeptide 2): ISO PMID:24120742
- Gtf2h1 (general transcription factor II H, polypeptide 1): ISO PMID:21592869
- Gtf2h2 (general transcription factor II H, polypeptide 2): ISO PMID:21592869
- Gtf2h3 (general transcription factor IIH, polypeptide 3): ISO PMID:21592869
- Gtf2h4 (general transcription factor II H, polypeptide 4): ISO PMID:21592869
- Gtf2h5 (general transcription factor IIH, polypeptide 5): ISO PMID:21592869
- Hcfc2 (host cell factor C2): ISO PMID:22426530
- Kat14 (lysine acetyltransferase 14): ISO PMID:22426530
- Kat2a (K(lysine) acetyltransferase 2A): ISO PMID:22426530
- Kat2b (K(lysine) acetyltransferase 2B): ISO PMID:22426530
- Mbip (MAP3K12 binding inhibitory protein 1): ISO PMID:22426530
- Mnat1 (menage a trois 1): ISO PMID:21592869
- Pole3 (polymerase (DNA directed), epsilon 3 (p17 subunit)): ISO PMID:22426530
- Sgf29 (SAGA complex associated factor 29): ISO PMID:22426530
- Supt20 (SPT20 SAGA complex component): ISO PMID:22426530
- Supt3 (SPT3, SAGA and STAGA complex component): ISO PMID:22426530
- Supt7l (SPT7-like, STAGA complex gamma subunit): ISO PMID:22426530
- Tada1 (transcriptional adaptor 1): ISO PMID:22426530
- Tada2a (transcriptional adaptor 2A): ISO PMID:22426530
- Tada2b (transcriptional adaptor 2B): ISO PMID:22426530
- Tada3 (transcriptional adaptor 3): ISO PMID:22426530
- Taf1 (TATA-box binding protein associated factor 1): ISO PMID:23146842
- Taf10 (TATA-box binding protein associated factor 10): ISO PMID:22426530; ISO PMID:23146842
- Taf11 (TATA-box binding protein associated factor 11): ISO PMID:23146842
- Taf12 (TATA-box binding protein associated factor 12): ISO PMID:22426530; ISO PMID:23146842
- Taf13 (TATA-box binding protein associated factor 13): ISO PMID:23146842
- Taf15 (TATA-box binding protein associated factor 15): ISO PMID:23146842
- Taf2 (TATA-box binding protein associated factor 2): ISO PMID:23146842
- Taf3 (TATA-box binding protein associated factor 3): ISO PMID:23146842
- Taf4 (TATA-box binding protein associated factor 4): ISO PMID:23146842
- Taf5 (TATA-box binding protein associated factor 5): ISO PMID:23146842
- Taf5l (TATA-box binding protein associated factor 5 like): ISO PMID:22426530
- Taf6 (TATA-box binding protein associated factor 6): ISO PMID:23146842
- Taf6l (TATA-box binding protein associated factor 6 like): ISO PMID:22426530
- Taf7 (TATA-box binding protein associated factor 7): ISO PMID:23146842
- Taf8 (TATA-box binding protein associated factor 8): ISO PMID:23146842
- Taf9 (TATA-box binding protein associated factor 9): ISO PMID:22426530; ISO PMID:23146842
- Tbp (TATA box binding protein): ISO PMID:23146842; ISO PMID:24120742
- Trrap (transformation/transcription domain-associated protein): ISO PMID:22426530
- Usp22 (ubiquitin specific peptidase 22): ISO PMID:22426530
- Wdr5 (WD repeat domain 5): ISO PMID:22426530
- Yeats2 (YEATS domain containing 2): ISO PMID:22426530
- Zzz3 (zinc finger, ZZ domain containing 3): ISO PMID:22426530
